Organism: Mitsuokella jalaludinii DSM 13811
Category: Metabolite Pathway / Metabolic
Propagated by homology from SMP0002051

## Summary
L-Carnitine can stimulate anaerobic growth of E.coli when exogenous electron acceptors (i.e. nitrate, etc.) are absent. During anaerobic growth, E.coli can reduce L-carnitine to γ-butyrobetaine by CoA-linked intermediates when carbon and nitrogen are present in the system. Therefore, L-carnitine may act as external electron acceptor for anaerobic growth as well as generation of an osmoprotectant for cell.

## Compounds and other labels in the diagram
3-Dehydroxycarnitine; Adenosine monophosphate; Adenosine triphosphate; Coenzyme A; Crotonobetainyl-CoA; diphosphate; L-Carnitine; L-Carnitinyl-CoA; oxidized electron acceptor; reduced electron acceptor; Water; γ-Butyrobetainyl-CoA

Pathway: L-Carnitine Degradation I (SMP0645697)